Pathway: Fatty acid biosynthesis - Maribacter litopenaei
KEGG pathway mlio00061
Organism: Maribacter litopenaei (Prokaryotes > Bacteria > Bacteroidota > Maribacter)
Projected from a reference pathway through KEGG orthologs, so not all of it need apply to this organism.
Only part of this genome's gene assignments is listed here.
Class: Metabolism > Lipid metabolism

Fatty acid biosynthesis, elongation (module M00083, complete in this genome):
1) Acetyl-[acyl-carrier protein] + Malonyl-[acyl-carrier protein] => Acetoacetyl-[acp]. Reaction R04355.
2) Acetoacetyl-[acp] <=> (3R)-3-Hydroxybutanoyl-[acyl-carrier protein]. Reaction R04533.
3) (3R)-3-Hydroxybutanoyl-[acyl-carrier protein] <=> But-2-enoyl-[acyl-carrier protein]. (3R)-3-Hydroxybutanoyl-[acyl-carrier protein] <=> But-2-enoyl-[acyl-carrier protein] + H2O (R04428, EC 4.2.1.59). Catalysed by UDP-3-O-[3-hydroxymyristoyl] N-acetylglucosamine deacetylase / 3-hydroxyacyl-[acyl-carrier-protein] dehydratase: NYZ99_08940.
4) But-2-enoyl-[acyl-carrier protein] <=> Butyryl-[acp]. Butyryl-[acp] + NAD+ <=> But-2-enoyl-[acyl-carrier protein] + NADH + H+ (R04429, EC 1.3.1.9). Catalysed by enoyl-[acyl-carrier protein] reductase I: NYZ99_09350. Alternatively: Butyryl-[acp] + NADP+ <=> But-2-enoyl-[acyl-carrier protein] + NADPH + H+ (R04430, EC 1.3.1.10). Catalysed by enoyl-[acyl-carrier protein] reductase I: NYZ99_09350.
5) Butyryl-[acp] + Malonyl-[acyl-carrier protein] => 3-Oxohexanoyl-[acp]. Reaction R04952.
6) 3-Oxohexanoyl-[acp] <=> (3R)-3-Hydroxyhexanoyl-[acyl-carrier protein]. Reaction R04953.
7) (3R)-3-Hydroxyhexanoyl-[acyl-carrier protein] <=> trans-Hex-2-enoyl-[acp]. (3R)-3-Hydroxyhexanoyl-[acyl-carrier protein] <=> trans-Hex-2-enoyl-[acp] + H2O (R04954, EC 4.2.1.59). Catalysed by UDP-3-O-[3-hydroxymyristoyl] N-acetylglucosamine deacetylase / 3-hydroxyacyl-[acyl-carrier-protein] dehydratase: NYZ99_08940.
8) trans-Hex-2-enoyl-[acp] <=> Hexanoyl-[acp]. Hexanoyl-[acp] + NAD+ <=> trans-Hex-2-enoyl-[acp] + NADH + H+ (R04955, EC 1.3.1.9). Catalysed by enoyl-[acyl-carrier protein] reductase I: NYZ99_09350. Alternatively: Hexanoyl-[acp] + NADP+ <=> trans-Hex-2-enoyl-[acp] + NADPH + H+ (R04956, EC 1.3.1.10). Catalysed by enoyl-[acyl-carrier protein] reductase I: NYZ99_09350.
9) Hexanoyl-[acp] + Malonyl-[acyl-carrier protein] => 3-Oxooctanoyl-[acp]. Reaction R04957.
10) 3-Oxooctanoyl-[acp] <=> (3R)-3-Hydroxyoctanoyl-[acyl-carrier protein]. Reaction R04536.
11) (3R)-3-Hydroxyoctanoyl-[acyl-carrier protein] <=> trans-Oct-2-enoyl-[acp]. (3R)-3-Hydroxyoctanoyl-[acyl-carrier protein] <=> trans-Oct-2-enoyl-[acp] + H2O (R04537, EC 4.2.1.59). Catalysed by UDP-3-O-[3-hydroxymyristoyl] N-acetylglucosamine deacetylase / 3-hydroxyacyl-[acyl-carrier-protein] dehydratase: NYZ99_08940.
12) trans-Oct-2-enoyl-[acp] <=> Octanoyl-[acp]. Octanoyl-[acp] + NAD+ <=> trans-Oct-2-enoyl-[acp] + NADH + H+ (R04958, EC 1.3.1.9). Catalysed by enoyl-[acyl-carrier protein] reductase I: NYZ99_09350. Alternatively: Octanoyl-[acp] + NADP+ <=> trans-Oct-2-enoyl-[acp] + NADPH + H+ (R04959, EC 1.3.1.10). Catalysed by enoyl-[acyl-carrier protein] reductase I: NYZ99_09350.
13) Octanoyl-[acp] + Malonyl-[acyl-carrier protein] => 3-Oxodecanoyl-[acp]. Reaction R04960.
14) 3-Oxodecanoyl-[acp] <=> (3R)-3-Hydroxydecanoyl-[acyl-carrier protein]. Reaction R04534.
15) (3R)-3-Hydroxydecanoyl-[acyl-carrier protein] <=> trans-Dec-2-enoyl-[acp]. (3R)-3-Hydroxydecanoyl-[acyl-carrier protein] <=> trans-Dec-2-enoyl-[acp] + H2O (R04535, EC 4.2.1.59). Catalysed by UDP-3-O-[3-hydroxymyristoyl] N-acetylglucosamine deacetylase / 3-hydroxyacyl-[acyl-carrier-protein] dehydratase: NYZ99_08940.
16) trans-Dec-2-enoyl-[acp] <=> Decanoyl-[acp]. Decanoyl-[acp] + NAD+ <=> trans-Dec-2-enoyl-[acp] + NADH + H+ (R04961, EC 1.3.1.9). Catalysed by enoyl-[acyl-carrier protein] reductase I: NYZ99_09350. Alternatively: Decanoyl-[acp] + NADP+ <=> trans-Dec-2-enoyl-[acp] + NADPH + H+ (R04962, EC 1.3.1.10). Catalysed by enoyl-[acyl-carrier protein] reductase I: NYZ99_09350.
17) Decanoyl-[acp] + Malonyl-[acyl-carrier protein] => 3-Oxododecanoyl-[acp]. Reaction R04963.
18) 3-Oxododecanoyl-[acp] <=> (3R)-3-Hydroxydodecanoyl-[acyl-carrier protein]. Reaction R04964.
19) (3R)-3-Hydroxydodecanoyl-[acyl-carrier protein] <=> trans-Dodec-2-enoyl-[acp]. (3R)-3-Hydroxydodecanoyl-[acyl-carrier protein] <=> trans-Dodec-2-enoyl-[acp] + H2O (R04965, EC 4.2.1.59). Catalysed by UDP-3-O-[3-hydroxymyristoyl] N-acetylglucosamine deacetylase / 3-hydroxyacyl-[acyl-carrier-protein] dehydratase: NYZ99_08940.
20) trans-Dodec-2-enoyl-[acp] <=> Dodecanoyl-[acyl-carrier protein]. Dodecanoyl-[acyl-carrier protein] + NAD+ <=> trans-Dodec-2-enoyl-[acp] + NADH + H+ (R04724, EC 1.3.1.9). Catalysed by enoyl-[acyl-carrier protein] reductase I: NYZ99_09350. Alternatively: Dodecanoyl-[acyl-carrier protein] + NADP+ <=> trans-Dodec-2-enoyl-[acp] + NADPH + H+ (R04725, EC 1.3.1.10). Catalysed by enoyl-[acyl-carrier protein] reductase I: NYZ99_09350.
21) Dodecanoyl-[acyl-carrier protein] + Malonyl-[acyl-carrier protein] => 3-Oxotetradecanoyl-[acp]. Reaction R04726.
22) 3-Oxotetradecanoyl-[acp] <=> (3R)-3-Hydroxytetradecanoyl-[acyl-carrier protein]. Reaction R04566.
23) (3R)-3-Hydroxytetradecanoyl-[acyl-carrier protein] <=> trans-Tetradec-2-enoyl-[acp]. (3R)-3-Hydroxytetradecanoyl-[acyl-carrier protein] <=> trans-Tetradec-2-enoyl-[acp] + H2O (R04568, EC 4.2.1.59). Catalysed by UDP-3-O-[3-hydroxymyristoyl] N-acetylglucosamine deacetylase / 3-hydroxyacyl-[acyl-carrier-protein] dehydratase: NYZ99_08940.
24) trans-Tetradec-2-enoyl-[acp] <=> Tetradecanoyl-[acp]. Tetradecanoyl-[acp] + NAD+ <=> trans-Tetradec-2-enoyl-[acp] + NADH + H+ (R04966, EC 1.3.1.9). Catalysed by enoyl-[acyl-carrier protein] reductase I: NYZ99_09350. Alternatively: Tetradecanoyl-[acp] + NADP+ <=> trans-Tetradec-2-enoyl-[acp] + NADPH + H+ (R04967, EC 1.3.1.10). Catalysed by enoyl-[acyl-carrier protein] reductase I: NYZ99_09350.
25) Tetradecanoyl-[acp] + Malonyl-[acyl-carrier protein] => 3-Oxohexadecanoyl-[acp]. Reaction R04968.
26) 3-Oxohexadecanoyl-[acp] <=> (3R)-3-Hydroxypalmitoyl-[acyl-carrier protein]. Reaction R04543.
27) (3R)-3-Hydroxypalmitoyl-[acyl-carrier protein] <=> trans-Hexadec-2-enoyl-[acp]. (3R)-3-Hydroxypalmitoyl-[acyl-carrier protein] <=> trans-Hexadec-2-enoyl-[acp] + H2O (R04544, EC 4.2.1.59). Catalysed by UDP-3-O-[3-hydroxymyristoyl] N-acetylglucosamine deacetylase / 3-hydroxyacyl-[acyl-carrier-protein] dehydratase: NYZ99_08940.
28) trans-Hexadec-2-enoyl-[acp] <=> Hexadecanoyl-[acp]. Hexadecanoyl-[acp] + NAD+ <=> trans-Hexadec-2-enoyl-[acp] + NADH + H+ (R04969, EC 1.3.1.9). Catalysed by enoyl-[acyl-carrier protein] reductase I: NYZ99_09350. Alternatively: Hexadecanoyl-[acp] + NADP+ <=> trans-Hexadec-2-enoyl-[acp] + NADPH + H+ (R04970, EC 1.3.1.10). Catalysed by enoyl-[acyl-carrier protein] reductase I: NYZ99_09350.

Further reactions:
* (3R)-3-Hydroxyacyl-[acyl-carrier protein] <=> trans-2,3-Dehydroacyl-[acyl-carrier protein]. (3R)-3-Hydroxyacyl-[acyl-carrier protein] <=> trans-2,3-Dehydroacyl-[acyl-carrier protein] + H2O (R10208, EC 4.2.1.59). Catalysed by UDP-3-O-[3-hydroxymyristoyl] N-acetylglucosamine deacetylase / 3-hydroxyacyl-[acyl-carrier-protein] dehydratase: NYZ99_08940.
* trans-2,3-Dehydroacyl-[acyl-carrier protein] <=> Acyl-[acyl-carrier protein]. Acyl-[acyl-carrier protein] + NAD+ <=> trans-2,3-Dehydroacyl-[acyl-carrier protein] + NADH + H+ (R01403, EC 1.3.1.9). Catalysed by enoyl-[acyl-carrier protein] reductase I: NYZ99_09350.
* trans-2,3-Dehydroacyl-[acyl-carrier protein] <=> Acyl-[acyl-carrier protein]. Acyl-[acyl-carrier protein] + NADP+ <=> trans-2,3-Dehydroacyl-[acyl-carrier protein] + NADPH + H+ (R01404, EC 1.3.1.10). Catalysed by enoyl-[acyl-carrier protein] reductase I: NYZ99_09350.
* (2E)-Octadecenoyl-[acp] <=> Octadecanoyl-[acyl-carrier protein]. (2E)-Octadecenoyl-[acp] + NADH + H+ <=> Octadecanoyl-[acyl-carrier protein] + NAD+ (R07765, EC 1.3.1.9). Catalysed by enoyl-[acyl-carrier protein] reductase I: NYZ99_09350.
* Octadecanoyl-[acyl-carrier protein] => Oleoyl-[acyl-carrier protein]. Octadecanoyl-[acyl-carrier protein] + 2 Reduced ferredoxin + Oxygen + 2 H+ <=> Oleoyl-[acyl-carrier protein] + 2 Oxidized ferredoxin + 2 H2O (R03370, EC 1.14.19.2). Catalysed by acyl-[acyl-carrier protein] desaturase: NYZ99_18815.
* Hexadecanoyl-[acp] => Hexadecenoyl-[acyl-carrier protein]. Hexadecanoyl-[acp] + 2 Reduced ferredoxin + Oxygen + 2 H+ <=> Hexadecenoyl-[acyl-carrier protein] + 2 Oxidized ferredoxin + 2 H2O (R08161, EC 1.14.19.2). Catalysed by acyl-[acyl-carrier protein] desaturase: NYZ99_18815.

Modules complete in this genome:
* Fatty acid biosynthesis, elongation (M00083)
